Organism: Carica papaya
Source: MapMan bin assignment (PLAZA 5.0)

Genes assigned to this bin (1):
- Cpa.g.sc91.70

MapMan bin: Protein biosynthesis > organelle machinery > mitochondrial ribosome > small ribosomal subunit proteome > component mtRPS17
Identifier: 17.7.1.2.15
Parent bin: Protein biosynthesis > organelle machinery > mitochondrial ribosome > small ribosomal subunit proteome
